L-arginine biosynthesis in Alteromonas aestuariivivens

Class: Amino-acid biosynthesis. Proteins placed by automatic annotation (unreviewed entries).

Sub-pathway: N(2)-acetyl-L-ornithine from L-glutamate
Step 1 of 4: amino-acid N-acetyltransferase (EC 2.3.1.1). Genes: argA (DXV75_06820, A0A3D8MB36)
  L-glutamate + acetyl-CoA = N-acetyl-L-glutamate + CoA + H(+) [RHEA:24292]
Step 2 of 4: acetylglutamate kinase (EC 2.7.2.8). Genes: argB (DXV75_06800, A0A3D8MAY3)
  N-acetyl-L-glutamate + ATP = N-acetyl-L-glutamyl 5-phosphate + ADP [RHEA:14629]
Step 3 of 4: N-acetyl-gamma-glutamyl-phosphate reductase (EC 1.2.1.38). Genes: argC (DXV75_06795, A0A3D8MAG0)
  N-acetyl-L-glutamate 5-semialdehyde + phosphate + NADP(+) = N-acetyl-L-glutamyl 5-phosphate + NADPH + H(+) [RHEA:21588]
Step 4 of 4: acetylornithine transaminase (EC 2.6.1.11). Genes: argD (DXV75_06930, A0A3D8MA24)
  N(2)-acetyl-L-ornithine + 2-oxoglutarate = N-acetyl-L-glutamate 5-semialdehyde + L-glutamate [RHEA:18049]

Sub-pathway: carbamoyl phosphate from bicarbonate
Step 1 of 1: carbamoyl-phosphate synthase (glutamine-hydrolyzing) (EC 6.3.5.5). Genes: carA (DXV75_12830, A0A3D8M579)
  hydrogencarbonate + L-glutamine + 2 ATP + H2O = carbamoyl phosphate + L-glutamate + 2 ADP + phosphate + 2 H(+) [RHEA:18633]
  L-glutamine + H2O = L-glutamate + NH4(+) [RHEA:15889]
Step 1 of 1: carbamoyl-phosphate synthase (glutamine-hydrolyzing) (EC 6.3.5.5); carbamoyl-phosphate synthase (ammonia) (EC 6.3.4.16). Genes: carB (DXV75_12825, A0A3D8M4G2)
  hydrogencarbonate + L-glutamine + 2 ATP + H2O = carbamoyl phosphate + L-glutamate + 2 ADP + phosphate + 2 H(+) [RHEA:18633]
  hydrogencarbonate + NH4(+) + 2 ATP = carbamoyl phosphate + 2 ADP + phosphate + 2 H(+) [RHEA:18029]

Sub-pathway: L-arginine from L-ornithine and carbamoyl phosphate
Step 2 of 3: argininosuccinate synthase (EC 6.3.4.5). Genes: argG (DXV75_06810, A0A3D8MA55)
  L-citrulline + L-aspartate + ATP = 2-(N(omega)-L-arginino)succinate + AMP + diphosphate + H(+) [RHEA:10932]
Step 3 of 3: argininosuccinate lyase (EC 4.3.2.1); amino-acid N-acetyltransferase (EC 2.3.1.1). Genes: argH (DXV75_06815, A0A3D8M9R0)
  2-(N(omega)-L-arginino)succinate = fumarate + L-arginine [RHEA:24020]
  L-glutamate + acetyl-CoA = N-acetyl-L-glutamate + CoA + H(+) [RHEA:24292]

Not placed at a step:
Other members. Genes: argR (DXV75_15950, A0A3D8M2V5)
